Cytokinins-O-glucoside biosynthesis

Organism: Solanum lycopersicum
Source: Plant Reactome R-SLY-1119473; GO: cytokinin biosynthetic process (GO:0009691)

Inferred computationally, by protein orthology, from the curated rice pathway; names of forms and residue numbers follow that pathway's proteins.

Parent pathway: Hormone signaling, transport, and metabolism

Steps (the source gives no order):

Reaction 1: trans-zeatin+UDP-D-glucose->trans-zeatin-O-glucoside+UDP
Equation: trans-zeatin + UDP-Glc -> trans-zeatin-O-glucoside + UDP
Compartment: cytosol
Enzyme or catalyst: Trans-zeatin O-beta-D-glucosyltransferase, trans-zeatin O-beta-D-glucosyltransferase activity (EC 2.4.1.203)
Where:
  UDP-Glc = UDP-alpha-D-glucose(2-)
  Trans-zeatin O-beta-D-glucosyltransferase = any of Homologues of UDP-glucoronosyl and UDP-glucosyl transferase domain containing protein (LOC_OS07G13770.1), Homologues of cytokinin-O-glucosyltransferase 2 (LOC_OS04G25800.1)
  Homologues of UDP-glucoronosyl and UDP-glucosyl transferase domain containing protein (LOC_OS07G13770.1) = any of LOC101264272, LOC101259617, LOC101249182, Solyc03g078810.3
  Homologues of cytokinin-O-glucosyltransferase 2 (LOC_OS04G25800.1) = any of LOC101265515, LOC101245812

Reaction 2: dihydrozeatin+UDP-D-glucose->dihydrozeatin-O-glucoside+UDP
Equation: dihydrozeatin + UDP-Glc -> dihydrozeatin-O-glucoside + UDP
Compartment: cytosol
Enzyme or catalyst: Trans-zeatin O-beta-D-glucosyltransferase, glycosyltransferase activity (EC 2.4)

Reaction 3: cis-zeatin+UDP-D-glucose->cis-zeatin-O-glucoside+UDP
Equation: cis-zeatin + UDP-Glc -> cis-zeatin-O-glucoside + UDP
Compartment: cytosol
Enzyme or catalyst: Trans-zeatin O-beta-D-glucosyltransferase, cis-zeatin O-beta-D-glucosyltransferase activity (EC 2.4.1.215)

Reaction 4: dihydrozeatin-9-N-glucoside+UDP-D-glucose->dihydrozeatin-9-N-glucoside-O-glucoside+UDP
Equation: dihydrozeatin-9-N-glucoside + UDP-Glc -> dihydrozeatin-9-N-glucoside-O-glucoside + UDP
Compartment: cytosol
Enzyme or catalyst: Trans-zeatin O-beta-D-glucosyltransferase, glycosyltransferase activity (EC 2.4)
Where:
  dihydrozeatin-9-N-glucoside = 9-(alpha-D-glucosyl)dihydrozeatin

Members (6): LOC101245812, LOC101249182, LOC101259617, LOC101264272, LOC101265515, Solyc03g078810.3